Protein modification > phosphorylation > protein kinase (VPS15)
Oryza alta, MapMan bin assignment (PLAZA 5.0)

Identifier: 18.4.18
Parent bin: Protein modification > phosphorylation

Genes assigned to this bin (2):
- GWHGAZTO021254
- GWHGAZTO072861
